(R)-mevalonate degradation in Lactobacillus acetotolerans

Class: Metabolic intermediate metabolism. Proteins placed by automatic annotation (unreviewed entries).

Sub-pathway: (S)-3-hydroxy-3-methylglutaryl-CoA from (R)-mevalonate
Step 1 of 1: hydroxymethylglutaryl-CoA reductase (EC 1.1.1.88). Genes: LBAT_1227 (A0A0D6A4C1)
  (R)-mevalonate + 2 NAD(+) + CoA = (3S)-3-hydroxy-3-methylglutaryl-CoA + 2 NADH + 2 H(+) [RHEA:14833]
